# Riboflavin metabolism - Methanosarcina acetivorans
KEGG pathway mac00740
Organism: Methanosarcina acetivorans (Prokaryotes > Archaea > Methanobacteriota > Methanosarcina)
Projected from a reference pathway through KEGG orthologs, so not all of it need apply to this organism.
Class: Metabolism > Metabolism of cofactors and vitamins

## Riboflavin biosynthesis, fungi, GTP => riboflavin/FMN/FAD (module M00911, partly present)
(1) GTP => 2,5-Diamino-6-(5-phospho-D-ribosylamino)pyrimidin-4(3H)-one. Reaction R00425. No gene is listed for this step.
(2) 2,5-Diamino-6-(5-phospho-D-ribosylamino)pyrimidin-4(3H)-one => 2,5-Diamino-6-(5-phospho-D-ribitylamino)pyrimidin-4(3H)-one. 2,5-Diamino-6-(5-phospho-D-ribosylamino)pyrimidin-4(3H)-one + NADH + H+ <=> 2,5-Diamino-6-(5-phospho-D-ribitylamino)pyrimidin-4(3H)-one + NAD+ (R09375, EC 1.1.1.302). Catalysed by 2,5-diamino-6-(ribosylamino)-4(3H)-pyrimidinone 5'-phosphate reductase: ribD (MA_4092), ribD (MA_4367). Alternatively: 2,5-Diamino-6-(5-phospho-D-ribosylamino)pyrimidin-4(3H)-one + NADPH + H+ <=> 2,5-Diamino-6-(5-phospho-D-ribitylamino)pyrimidin-4(3H)-one + NADP+ (R09376, EC 1.1.1.302). Catalysed by 2,5-diamino-6-(ribosylamino)-4(3H)-pyrimidinone 5'-phosphate reductase: ribD.
(3) 2,5-Diamino-6-(5-phospho-D-ribitylamino)pyrimidin-4(3H)-one => 5-Amino-6-(5'-phospho-D-ribitylamino)uracil. Reaction R09377. No gene is listed for this step.
(4) 5-Amino-6-(5'-phospho-D-ribitylamino)uracil => 5-Amino-6-(1-D-ribitylamino)uracil. Reaction R07280. No gene is listed for this step.
(5) New starting compound: D-Ribulose 5-phosphate => L-3,4-Dihydroxybutan-2-one 4-phosphate. D-Ribulose 5-phosphate <=> L-3,4-Dihydroxybutan-2-one 4-phosphate + Formate (R07281, EC 4.1.99.12). Catalysed by 3,4-dihydroxy 2-butanone 4-phosphate synthase: MA_0548.
(6) 5-Amino-6-(1-D-ribitylamino)uracil + L-3,4-Dihydroxybutan-2-one 4-phosphate => 6,7-Dimethyl-8-(D-ribityl)lumazine. 5-Amino-6-(1-D-ribitylamino)uracil + L-3,4-Dihydroxybutan-2-one 4-phosphate <=> 6,7-Dimethyl-8-(D-ribityl)lumazine + 2 H2O + Orthophosphate (R04457, EC 2.5.1.78). Catalysed by 6,7-dimethyl-8-ribityllumazine synthase: ribE (MA_1818).
(7) 6,7-Dimethyl-8-(D-ribityl)lumazine => Riboflavin. 2 6,7-Dimethyl-8-(D-ribityl)lumazine <=> Riboflavin + 5-Amino-6-(1-D-ribitylamino)uracil (R00066, EC 2.5.1.9). Catalysed by riboflavin synthase: ribC (MA_1817).
(8) Riboflavin => FMN. Reaction R00549. No gene is listed for this step.
(9) FMN => FAD. ATP + FMN <=> Diphosphate + FAD (R00161, EC 2.7.7.2). Catalysed by FAD synthetase: taqD (MA_1820).

## Further reactions
  Riboflavin => FMN. CTP + Riboflavin <=> CDP + FMN (R08574, EC 2.7.1.161). Catalysed by riboflavin kinase, archaea type: MA_0547.
  Dimethylallyl phosphate + Reduced FMN => Prenylated FMNH2. Dimethylallyl phosphate + Reduced FMN <=> Prenylated FMNH2 + Orthophosphate (R11225, EC 2.5.1.129). Catalysed by flavin prenyltransferase: MA_0711.
  Dimethylallyl diphosphate => Dimethylallyl phosphate. Dimethylallyl diphosphate + H2O <=> Dimethylallyl phosphate + Orthophosphate (R12896, EC 3.6.1.76). Catalysed by prenyl-diphosphate phosphatase: MA_3484.
  Prenol => Dimethylallyl phosphate. Prenol + ATP <=> Dimethylallyl phosphate + ADP (R12897, EC 2.7.1.-). Catalysed by hydroxyethylthiazole kinase: thiM (MA_2723).
